Urate degradation in Streptomyces olivochromogenes

Class: Purine metabolism. Proteins placed by automatic annotation (unreviewed entries).

Sub-pathway: (S)-allantoin from urate
Step 1 of 3: factor independent urate hydroxylase (EC 1.7.3.3). Genes: SO3561_08459 (A0A250VRW1)
  urate + O2 + H2O = 5-hydroxyisourate + H2O2 [RHEA:21368]
